Organism: Arabidopsis halleri
Source: AhalleriCyc enzyme list, placed on PMN pathways by enzyme name (computationally predicted pathway/genome database)

Steps:
1. formaldehyde + glutathione => S-(hydroxymethyl)glutathione (EC 4.4.1.22; spontaneous)
2. S-(hydroxymethyl)glutathione + NAD(P)+ => S-formylglutathione + NAD(P)H + H+ (EC 1.1.1.284)
   enzyme: S-(hydroxymethyl)glutathione dehydrogenase, encoded by Ah8G06430
3. S-formylglutathione + H2O => H+ + formate + glutathione (EC 3.1.2.12)
   enzyme: S-formylglutathione hydrolase, encoded by Ah4G29890

Genes (2): Ah8G06430, Ah4G29890

The pathway described above is: formaldehyde oxidation II (glutathione-dependent)

Identifier: PWY-1801
Synonyms: formaldehyde oxidation II (GSH-dependent)
Pathway class: Formaldehyde Oxidation
Evidence in the reference record: experimental

Summary (from the reference record of this pathway):
This pathway is required for the detoxification of formaldehyde and occurs in both bacteria and eukaryotes. Two enzymes involved in this pathway have been characterized in Arabidopsis thaliana: S-formylglutathione hydrolase [PMID 11888210] and glutathione-dependent formaldehyde dehydrogenase [PMID 8944774, 17087482].
